# RNA processing > messenger ribonucleoparticle (mRNP) export

Organism: Oryza sativa Kitaake
Source: MapMan bin assignment (PLAZA 5.0)

RNA processing > messenger ribonucleoparticle (mRNP) export > TREX/THO mRNP trafficking complex (21):
- OsKitaake01g088000
- OsKitaake01g204600
- OsKitaake01g204700
- OsKitaake01g447600
- OsKitaake02g263300
- OsKitaake02g345800
- OsKitaake02g396100
- OsKitaake03g009900
- OsKitaake03g130100
- OsKitaake03g134500
- OsKitaake04g304600
- OsKitaake05g054200
- OsKitaake05g268700
- OsKitaake06g104400
- OsKitaake07g083500
- OsKitaake08g039800
- OsKitaake08g134800
- OsKitaake08g159000
- OsKitaake09g041100
- OsKitaake09g072300
- OsKitaake12g000300

RNA processing > messenger ribonucleoparticle (mRNP) export > TREX-2 mRNP trafficking complex (8):
OsKitaake01g122900 OsKitaake01g391400 OsKitaake03g178100 OsKitaake05g189001 OsKitaake07g231500 OsKitaake07g250800 OsKitaake09g085300 OsKitaake10g081200

RNA processing > messenger ribonucleoparticle (mRNP) export > mRNP remodeling (3):
- OsKitaake03g045600
- OsKitaake02g231500
- OsKitaake07g277600

Identifier: 16.10
Parent bin: RNA processing
Child terms with annotated genes: RNA processing > messenger ribonucleoparticle (mRNP) export > TREX/THO mRNP trafficking complex (21); RNA processing > messenger ribonucleoparticle (mRNP) export > TREX-2 mRNP trafficking complex (8); RNA processing > messenger ribonucleoparticle (mRNP) export > mRNP remodeling (3)
